One subsystem of Path2Models BMID000000141028, a genome-scale metabolic model of Arthroderma benhamiae (strain ATCC MYA-4681 / CBS 112371): 16 reactions and 16 genes.
The model assigns no subsystems; reactions are grouped by the KEGG pathway of their KEGG reaction, so a group may be only a fragment of its pathway. Arrows are two-way because the pipeline did not curate directions.

1. acetyl-CoA:acetoacetyl-CoA C-acetyltransferase (thioester-hydrolysing, carboxymethyl-forming), EC 2.3.3.10, 4.1.3.5
   H(+) + CoA + (3S)-3-hydroxy-3-methylglutaryl-CoA(5-) <-> acetoacetyl-CoA(4-) + H2O + acetyl-CoA(4-)  (intracellular)
   Genes: ARB_05511

2. Acetyl-CoA:acetyl-CoA C-acetyltransferase, EC 2.3.1.16, 2.3.1.9
   CoA + acetoacetyl-CoA(4-) <-> 2 acetyl-CoA(4-)  (intracellular)
   Genes: ARB_01557 or ARB_06392

3. (R)-Mevalonate:NADP+ oxidoreductase (CoA acylating), EC 1.1.1.34
   2 H(+) + (3S)-3-hydroxy-3-methylglutaryl-CoA(5-) + 2 NADPH <-> CoA + (R)-mevalonate + 2 NADP(+)  (intracellular)
   Genes: ARB_00275

4. ATP:(R)-mevalonate 5-phosphotransferase, EC 2.7.1.36
   H(+) + (R)-5-phosphonatomevalonate(3-) + ADP <-> ATP + (R)-mevalonate  (intracellular)
   Genes: ARB_01088

5. (R)-Mevalonate:NAD+ oxidoreductase (CoA-acetylating), EC 1.1.1.88
   2 H(+) + 2 NADH(2-) + (3S)-3-hydroxy-3-methylglutaryl-CoA(5-) <-> CoA + (R)-mevalonate + 2 NAD(+)  (intracellular)
   Genes: ARB_00275

6. ATP:(R)-5-diphosphomevalonate carboxy-lyase (adding ATP; isopentenyl-diphosphate-forming), EC 4.1.1.33
   H(+) + CO(2) + ADP + Isopentenyl diphosphate + phosphate <-> ATP + (R)-Mevalonate-5-diphosphate  (intracellular)
   Genes: ARB_01602

7. ATP:(R)-5-phosphomevalonate phosphotransferase, EC 2.7.4.2
   (R)-Mevalonate-5-diphosphate + ADP <-> H(+) + ATP + (R)-5-phosphonatomevalonate(3-)  (intracellular)
   Genes: ARB_02985

8. GPPSYN-RXN, EC 2.5.1.1, 2.5.1.10, 2.5.1.29
   Dimethylallyl diphosphate + Isopentenyl diphosphate <-> Geranyl diphosphate + diphosphate(3-)  (intracellular)
   Genes: ARB_03622 or ARB_06803

9. Geranyl-diphosphate:isopentenyl-diphosphate geranyltrans-transferase, EC 2.5.1.1, 2.5.1.10, 2.5.1.29
   Geranyl diphosphate + Isopentenyl diphosphate <-> diphosphate(3-) + Farnesyl diphosphate  (intracellular)
   Genes: ARB_03622 or ARB_06803

10. trans,trans-Farnesyl-diphosphate:isopentenyl-diphosphate farnesyltranstransferase, EC 2.5.1.29
   Farnesyl diphosphate + Isopentenyl diphosphate <-> diphosphate(3-) + Geranylgeranyl diphosphate  (intracellular)
   Genes: ARB_03622

11. geranylgeranyl-diphosphate:isopentenyl-diphosphate transferase (adding 2 isopentenyl units), EC 2.5.1.82
   Geranylgeranyl diphosphate + 2 Isopentenyl diphosphate <-> all-trans-Hexaprenyl diphosphate + 2 diphosphate(3-)  (intracellular)
   Genes: ARB_07252

12. (2E,6E)-farnesyl-diphosphate:isopentenyl-diphosphate farnesyltranstransferase (adding 3 isopentenyl units), EC 2.5.1.83
   Farnesyl diphosphate + 3 Isopentenyl diphosphate <-> all-trans-Hexaprenyl diphosphate + 3 diphosphate(3-)  (intracellular)
   Genes: ARB_07252

13. (2E,6E)-farnesyl-diphosphate:isopentenyl-diphosphate cistransferase (adding 10-55 isopentenyl units), EC 2.5.1.87
   Farnesyl diphosphate + Isopentenyl diphosphate <-> diphosphate(3-) + Dehydrodolichol diphosphate  (intracellular)
   Genes: ARB_02330 or ARB_07445

14. farnesyl-diphosphate:protein-cysteine farnesyltransferase, EC 2.5.1.58
   Farnesyl diphosphate + Protein-cysteine <-> diphosphate(3-) + S-Farnesyl protein  (intracellular)
   Genes: ARB_01090 or ARB_03728

15. S-Adenosyl-L-methionine:protein-C-terminal-S-farnesyl-L-cysteine O-methyltransferase, EC 2.1.1.100
   S-adenosyl-L-homocysteine + Protein C-terminal S-farnesyl-L-cysteine methyl ester <-> S-adenosyl-L-methionine + Protein C-terminal S-farnesyl-L-cysteine  (intracellular)
   Genes: ARB_04882

16. S-(2E,6E)-farnesyl-L-cysteine oxidase, EC 1.8.3.5, 1.8.3.6
   H2O + dioxygen + S-(2E,6E)-farnesyl-L-cysteine <-> (2E,6E)-farnesal + hydrogen peroxide + L-cysteine zwitterion  (intracellular)
   Genes: ARB_01153

Subsystem: Terpenoid backbone biosynthesis